# Necroptosis - Anolis carolinensis (green anole)
KEGG pathway acs04217
Organism: Anolis carolinensis (green anole) (Eukaryotes > Animals > Reptiles > Squamata)
The steps and any description are KEGG's general ones. This genome's genes are matched to them by orthology.
Class: Cellular Processes > Cell growth and death

## Interactions and regulation (reference wiring, genes placed by orthology)
Key: -> activation, -| inhibition, => induced expression, =| repressed expression, --- binding, -+- dissociation, ..> indirect effect, -/- lost interaction, ... state change.
100561101 [TNF]/103278072 [TNF] -> 100556341 [TNFRSF1A]
100556341 [TNFRSF1A] -> tradd
tradd --- traf2/traf5/100566904 [TRAF2]; ripk1
traf2/traf5/100566904 [TRAF2] --- the complex of birc2/xiap + rbck1/sharpin/rnf31
the complex of birc2/xiap + rbck1/sharpin/rnf31 -| ripk1 (ubiquitination)
tnfsf10 -> tnfrsf10b/100559769 [TNFRSF10A_B]
tnfrsf10b/100559769 [TNFRSF10A_B] -> ripk1
rbck1/sharpin/rnf31 --- birc2/xiap; spata2/spata2l
spata2/spata2l -> cyld group (cyld, 103278756 [CYLD], 103281743 [CYLD], 103282719 [CYLD])
cyld group -> ripk1
ripk1 -> ripk3/103282606 [RIPK3] (phosphorylation)
ripk3/103282606 [RIPK3] -> cybb
ripk3/103282606 [RIPK3] -> camk2d group (camk2d, camk2b, camk2g, camk2a); glud1/glud2; glul/100559692 [glnA]; pygm/pygl/pygb; mlkl (phosphorylation)
ripk3/103282606 [RIPK3] -> Calcium cation (indirect effect)
ripk3/103282606 [RIPK3] -> smpd1; mapk10/mapk8/mapk9 (indirect effect)
cybb -> camk2d group
camk2d group -> the complex of slc25a6 group (slc25a6, slc25a31, slc25a5, slc25a4) + vdac1/vdac2/vdac3 + ppid (indirect effect)
mapk10/mapk8/mapk9 -| fth1 group (fth1, ftl, 100553928 [FTH1], 100554951 [FTH1], 100555888 [FTH1], 103279880 [FTH1]) (indirect effect)
Calcium cation -> pla2g4a group (pla2g4a, pla2g4f, pla2g4b, pla2g4c, 100560615 [PLA2G4], 100560813 [PLA2G4], 100561010 [PLA2G4], 100561210 [PLA2G4], 100561409 [PLA2G4], 100561608 [PLA2G4], 100562400 [PLA2G4], 100567537 [PLA2G4], 100567732 [PLA2G4], 107982241 [PLA2G4]); capn1 group (capn1, capn2, 100551715 [CAPN1], 100567116 [CAPN1])
mlkl -> pgam5
pgam5 -> dnm1l/100566729 [DNM1L] (dephosphorylation)
the complex of vdac1/vdac2/vdac3 + ppid --- slc25a6 group
faslg -> fas
100562865 [IFNA]/103277687 [IFNA] -> ifnar1 group (ifnar1, ifnar2, ifngr1, ifngr2)
ifnar1 group -> jak1/jak2/tyk2
jak1/jak2/tyk2 -> stat1 group (stat1, stat2, stat3, stat4, stat5b, stat6)
stat1 group => eif2ak2; ripk1
ripk1 -| slc25a6 group (indirect effect)
eif2ak2 -> ripk1
tlr4 -> ticam2
ticam2 -> ticam1
ticam1 -> ripk3/103282606 [RIPK3]
irf9/103282327 [IRF9] --- stat1 group
usp21 -> ripk1
sqstm1 -> ripk1
hsp90aa1/hsp90ab1 -> ripk1; ripk3/103282606 [RIPK3]
tnfaip3 -| ripk3/103282606 [RIPK3]
parp1 -> Calcium cation
capn1 group -> bid
bid -> bax/100561911 [BAX]
bax/100561911 [BAX] -> aifm1
tlr3 -> ticam1
bcl2 -| bax/100561911 [BAX]
hsp90aa1/hsp90ab1 -> mlkl
100551724 [H2A] group (100551724 [H2A], 100552670 [H2A], 100553669 [H2A], 100554065 [H2A], 100555886 [H2A], 100556665 [H2A], 100557242 [H2A], 100557637 [H2A], 100560791 [H2A], 100562384 [H2A], 100562775 [H2A], 100563478 [H2A], 100563754 [H2A], 100564162 [H2A], 100564706 [H2A], 100564904 [H2A], 100566861 [H2A], 100568130 [H2A], 100568134 [H2A]) --- the complex of aifm1 + ppia
chmp2a group (chmp2a, chmp2b, tm9sf1, chmp4b, chmp4c, chmp6, vps4a, vps4b, chmp1a, chmp1b, chmp5, chmp7, 100562825 [VPS24]) --- mlkl
mlkl -> trpm7

## Genes
glud1 (100559674): glutamate dehydrogenase 1 [K00261; EC 1.4.1.3]
glud2 (100560485): glutamate dehydrogenase, mitochondrial [K00261; EC 1.4.1.3]
fth1 (100552014): ferritin heavy chain 1 [K00522; EC 1.16.3.1]
ftl (100553728): ferritin heavy chain A [K00522; EC 1.16.3.1]
100553928: ferritin light chain, oocyte isoform [K00522; EC 1.16.3.1]
100554951: ferritin heavy chain A [K00522; EC 1.16.3.1]
100555888: ferritin heavy chain B [K00522; EC 1.16.3.1]
103279880: ferritin heavy chain [K00522; EC 1.16.3.1]
pygm (100553610): glycogen phosphorylase, muscle form [K00688; EC 2.4.1.1]
pygl (100554262): glycogen phosphorylase, liver form [K00688; EC 2.4.1.1]
pygb (100560426): glycogen phosphorylase B [K00688; EC 2.4.1.1]
100551715: calpain-1 catalytic subunit [K01367; EC 3.4.22.52]
capn1 (100560015): calpain 1 [K01367; EC 3.4.22.52]
100567116: calpain-1 catalytic subunit [K01367; EC 3.4.22.52]
100554079: caspase-1 [K01370; EC 3.4.22.36]
100559692: glutamine synthetase [K01915; EC 6.3.1.2]
glul (100561986): glutamate-ammonia ligase [K01915; EC 6.3.1.2]
100561911: apoptosis regulator BAX [K02159]
bax (100562834): apoptosis regulator BAX [K02159]
bcl2 (100564886): apoptosis regulator Bcl-2 [K02161]
fadd (103279978): Fas associated via death domain [K02373]
ripk1 (100556206): receptor interacting serine/threonine kinase 1 [K02861; EC 2.7.11.1]
100561101: tumor necrosis factor [K03156]
103278072: tumor necrosis factor [K03156]
100556341: tumor necrosis factor receptor superfamily member 1A [K03158]
tradd (100556836): TNFRSF1A associated via death domain [K03171]
traf2 (100561141): TNF receptor associated factor 2 [K03173; EC 2.3.2.27]
100566904: TNF receptor-associated factor 2 [K03173; EC 2.3.2.27]
ppia (100567798): peptidylprolyl isomerase A [K03767; EC 5.2.1.8]
capn2 (100561808): calpain 2 [K03853; EC 3.4.22.53]
hsp90aa1 (100556064): heat shock protein 90 alpha family class A member 1 [K04079]
hsp90ab1 (100567308): heat shock protein 90 alpha family class B member 1 [K04079]
faslg (100554702): Fas ligand [K04389]
fas (100551688): Fas cell surface death receptor [K04390]
mapk10 (100558211): mitogen-activated protein kinase 10 [K04440; EC 2.7.11.24]
mapk8 (100561907): mitogen-activated protein kinase 8 [K04440; EC 2.7.11.24]
mapk9 (100565814): mitogen-activated protein kinase 9 [K04440; EC 2.7.11.24]
jak2 (100552375): Janus kinase 2 [K04447; EC 2.7.10.2]
camk2d (100552004): calcium/calmodulin dependent protein kinase II delta [K04515; EC 2.7.11.17]
camk2b (100554504): calcium/calmodulin dependent protein kinase II beta [K04515; EC 2.7.11.17]
camk2g (100562492): calcium/calmodulin dependent protein kinase II gamma [K04515; EC 2.7.11.17]
camk2a (100563784): calcium/calmodulin dependent protein kinase II alpha [K04515; EC 2.7.11.17]
stat3 (100566559): signal transducer and activator of transcription 3 [K04692]
irf9 (103282032): interferon regulatory factor 9 [K04693]
103282327: interferon regulatory factor 9 [K04693]
tnfsf10 (100566541): tumor necrosis factor superfamily member 10 [K04721]
100559769: tumor necrosis factor receptor superfamily member 10A/B [K04722]
tnfrsf10b (103281217): TNF receptor superfamily member 10b [K04722]
cflar (100564476): CASP8 and FADD like apoptosis regulator [K04724]
xiap (100557644): X-linked inhibitor of apoptosis [K04725; EC 2.3.2.27]
bid (100563997): BH3 interacting domain death agonist [K04726]
aifm1 (100562576): apoptosis inducing factor mitochondria associated 1 [K04727; EC 1.-.-.-]
trpm7 (100559024): transient receptor potential cation channel subfamily M member 7 [K04982; EC 2.7.11.1]
ifnar1 (103281135): interferon receptor 1 [K05130]
ifnar2 (103281133): interferon receptor 2 [K05131]
ifngr1 (103279436): interferon gamma receptor 1 [K05132]
ifngr2 (103278369): interferon gamma receptor 2 [K05133]
tlr3 (100558018): toll-like receptor 3 [K05401]
ticam2 (103279355): TRIF-related adaptor molecule [K05409]
100562865: interferon beta-like [K05414]
103277687: interferon beta-like [K05414]
ticam1 (103281181): toll-like receptor adapter molecule 1 [K05842]
vdac1 (100567844): voltage dependent anion channel 1 [K05862]
slc25a6 (100554158): solute carrier family 25 member 6 [K05863]
slc25a31 (100557696): solute carrier family 25 member 31 [K05863]
slc25a5 (100558779): solute carrier family 25 member 5 [K05863]
slc25a4 (100563345): solute carrier family 25 member 4 [K05863]
ppid (100567332): peptidyl-prolyl isomerase D [K05864; EC 5.2.1.8]
cyld (100559734): CYLD lysine 63 deubiquitinase [K08601; EC 3.4.19.12]
103278756: ubiquitin carboxyl-terminal hydrolase CYLD [K08601; EC 3.4.19.12]
103281743: ubiquitin carboxyl-terminal hydrolase CYLD [K08601; EC 3.4.19.12]
103282719: ubiquitin carboxyl-terminal hydrolase CYLD [K08601; EC 3.4.19.12]
ripk3 (100562959): receptor interacting serine/threonine kinase 3 [K08847; EC 2.7.11.1]
103282606: ankyrin repeat and protein kinase domain-containing protein 1 [K08847; EC 2.7.11.1]
mlkl (100565272): mixed lineage kinase domain like pseudokinase [K08849; EC 2.7.11.1]
traf5 (100555319): TNF receptor-associated factor 5 [K09849]
tlr4 (100559216): toll like receptor 4 [K10160]
rbck1 (100562899): RanBP-type and C3HC4-type zinc finger-containing protein 1 [K10630; EC 2.3.2.31]
sharpin (100564158): RanBP-type and C3HC4-type zinc finger-containing protein 1 [K10630; EC 2.3.2.31]
hmgb1 (100560708): high mobility group box 1 [K10802]
jak1 (100559328): Janus kinase 1 [K11217; EC 2.7.10.2]
tyk2 (100566727): tyrosine kinase 2 [K11219; EC 2.7.10.2]
stat1 (100558595): signal transducer and activator of transcription 1 [K11220]
stat2 (103277767): signal transducer and activator of transcription 2 [K11221]
stat4 (100556501): signal transducer and activator of transcription 4 [K11222]
stat5b (100566752): signal transducer and activator of transcription 5B [K11224]
stat6 (100552866): signal transducer and activator of transcription 6 [K11225]
100551724: core histone macro-H2A.2 [K11251]
100552670: histone H2A type 1-E [K11251]
100553669: histone H2A type 2-C [K11251]
100554065: histone H2A type 2-C-like [K11251]
100555886: histone H2A type 1-E [K11251]
100556665: histone H2A-IV-like [K11251]
100557242: histone H2A type 2-C-like [K11251]
100557637: histone H2A type 2-C [K11251]
100560791: late histone H2A.2.2-like [K11251]
100562384: histone H2A, sperm-like [K11251]
100562775: histone H2A.V [K11251]
100563478: core histone macro-H2A.1 [K11251]
100563754: histone H2A, sperm-like [K11251]
100564162: late histone H2A.2.2 [K11251]
100564706: histone H2A-like [K11251]
100564904: histone H2A-like [K11251]
100566861: histone H2A type 2-B-like [K11251]
100568130: histone H2A.Z [K11251]
100568134: histone H2A-beta, sperm-like [K11251]
tnfaip3 (100564334): TNF alpha induced protein 3 [K11859; EC 3.4.19.12]
rnf31 (100556556): E3 ubiquitin-protein ligase RNF31 [K11974; EC 2.3.2.31]
chmp2a (100561583): charged multivesicular body protein 2A [K12191]
chmp2b (100552916): charged multivesicular body protein 2B [K12192]
100562825: charged multivesicular body protein 3 [K12193]
tm9sf1 (100561735): charged multivesicular body protein 4A [K12194]
chmp4b (100566298): charged multivesicular body protein 4B [K12194]
chmp6 (100565419): charged multivesicular body protein 6 [K12195]
vps4a (100559561): vacuolar protein sorting 4 homolog A [K12196]
vps4b (100559678): vacuolar protein sorting 4 homolog B [K12196]
chmp1a (100552883): charged multivesicular body protein 1A [K12197]
chmp1b (100561858): charged multivesicular body protein 1B [K12197]
chmp5 (100553062): charged multivesicular body protein 5 [K12198]
smpd1 (100560692): sphingomyelin phosphodiesterase [K12350; EC 3.1.4.12]
pycard (103279569): apoptosis-associated speck-like protein containing a CARD [K12799]
sqstm1 (100556955): sequestosome 1 [K14381]
vdac2 (100565441): voltage dependent anion channel 2 [K15040]
vdac3 (100567680): voltage dependent anion channel 3 [K15041]
chmp7 (100566906): charged multivesicular body protein 7 [K15053]
pgam5 (100564276): serine/threonine-protein phosphatase PGAM5 [K15637; EC 3.1.3.16]
birc2 (100554030): baculoviral IAP repeat containing 2 [K16060]
eif2ak2 (100561872): eukaryotic translation initiation factor 2 alpha kinase 2 [K16195; EC 2.7.11.1]
pla2g4a (100559141): phospholipase A2 group IVA [K16342; EC 3.1.1.4]
pla2g4f (100560219): phospholipase A2 group IVF [K16342; EC 3.1.1.4]
100560615: cytosolic phospholipase A2 [K16342; EC 3.1.1.4]
100560813: cytosolic phospholipase A2 [K16342; EC 3.1.1.4]
100561010: cytosolic phospholipase A2 [K16342; EC 3.1.1.4]
100561210: cytosolic phospholipase A2 [K16342; EC 3.1.1.4]
100561409: cytosolic phospholipase A2 [K16342; EC 3.1.1.4]
100561608: cytosolic phospholipase A2 [K16342; EC 3.1.1.4]
pla2g4b (100562197): phospholipase A2 group IVB [K16342; EC 3.1.1.4]
100562400: cytosolic phospholipase A2 [K16342; EC 3.1.1.4]
100567537: cytosolic phospholipase A2 [K16342; EC 3.1.1.4]
100567732: cytosolic phospholipase A2 [K16342; EC 3.1.1.4]
pla2g4c (103279773): phospholipase A2 group IVC [K16342; EC 3.1.1.4]
107982241: cytosolic phospholipase A2 [K16342; EC 3.1.1.4]
dnm1l (100560647): dynamin 1 like [K17065; EC 3.6.5.5]
100566729: dynamin-1-like protein [K17065; EC 3.6.5.5]
spata2 (100559984): spermatogenesis-associated protein 2 [K17595]
spata2l (103280715): spermatogenesis-associated protein 2 [K17595]
cybb (100562545): cytochrome b-245 heavy chain [K21421; EC 1.-.-.-]
usp21 (100558311): ubiquitin specific peptidase 21 [K21634; EC 3.4.19.12]
parp1 (100567376): poly(ADP-ribose) polymerase 1 [K24070; EC 2.4.2.30]
chmp4c (100553838): charged multivesicular body protein 4C [K24782]
